# Polyamine metabolism > putrescine biosynthesis > cytosolic pathway

Organism: Zoysia japonica ssp. nagirizaki
Source: MapMan bin assignment (PLAZA 5.0)

Polyamine metabolism > putrescine biosynthesis > cytosolic pathway > ornithine decarboxylase (3):
- Zjn_sc00050.1.g00200.1.sm.mk
- Zjn_sc00050.1.g01100.1.am.mk
- Zjn_sc00177.1.g00370.1.am.mk

Identifier: 8.1.2
Parent bin: Polyamine metabolism > putrescine biosynthesis
Child terms with annotated genes: Polyamine metabolism > putrescine biosynthesis > cytosolic pathway > ornithine decarboxylase (3)
